A KEGG organism pathway
Organism: Haliaeetus leucocephalus (bald eagle) (Eukaryotes > Animals > Birds > Accipitriformes)
Genes are placed on KEGG's reference pathway by orthology. The organism may not use every step.
Only part of this genome's gene assignments is listed here.

Genes:
- AMPD3 (104829507): AMP deaminase [K01490; EC 3.5.4.6]
- AMPD1 (104838673): AMP deaminase [K01490; EC 3.5.4.6]
- AMPD2 (104842324): AMP deaminase [K01490; EC 3.5.4.6]
- 104831341: sodium/potassium-transporting ATPase subunit alpha [K01539; EC 7.2.2.13]
- ATP1A1 (104831705): sodium/potassium-transporting ATPase subunit alpha [K01539; EC 7.2.2.13]
- ATP1B1 (104831848): sodium/potassium-transporting ATPase subunit beta [K01540]
- ATP1B3 (104832249): sodium/potassium-transporting ATPase subunit beta [K01540]
- ATP1B4 (104832670): sodium/potassium-transporting ATPase subunit beta [K01540]
- ATP1B2 (104834081): sodium/potassium-transporting ATPase subunit beta [K01540]
- ENO2 (104831776): enolase 1/2/3 [K01689; EC 4.2.1.11]
- ENO1 (104837922): enolase 1/2/3 [K01689; EC 4.2.1.11]
- FMN2 (104828935): formin 2 [K02184]
- DAAM2 (104840293): dishevelled associated activator of morphogenesis [K04512]
- DAAM1 (104842081): dishevelled associated activator of morphogenesis [K04512]
- THBS2 (104828779): thrombospondin-2 [K04659]
- COMP (104829140): cartilage oligomeric matrix protein [K04659]
- THBS3 (104829712): thrombospondin-3 [K04659]
- THBS4 (104839955): thrombospondin-4 [K04659]
- DCN (104828279): decorin [K04660]
- LAMA2 (104836431): laminin, alpha 1/2 [K05637]
- LAMA1 (104842486): laminin, alpha 1/2 [K05637]
- ACTB (104833580): actin, cytoplasmic 1 [K05692]
- 104834374: actin, cytoplasmic type 5 [K05692]
- ACTG1 (104838684): actin, cytoplasmic 2 [K05692]
- VCL (104831908): vinculin [K05700]
- FN1 (104841534): fibronectin isoform X1 [K05717]
- ITGB1 (104828960): integrin beta 1 [K05719]
- MYL1 (104841528): myosin light chain 1 [K05738]
- DIAPH2 (104834814): diaphanous 2 [K05741]
- DIAPH3 (104836578): diaphanous 3 [K05745]
- TNNC1 (104828127): troponin C, slow skeletal and cardiac muscles [K05865]
- SPTAN1 (104833935): spectrin alpha, non-erythrocytic (fodrin) [K06114]
- SPTBN4 (104831546): spectrin beta, non-erythrocytic 1/4/5 [K06115]
- SPTBN1 (104836337): spectrin beta, non-erythrocytic 1/4/5 [K06115]
- SPTBN5 (104839655): spectrin beta, non-erythrocytic 1/4/5 [K06115]
- COL1A2 (104833368): collagen alpha-2(I) chain [K06236]
- COL1A1 (104842845): collagen alpha-1(I) chain [K06236]
- COL4A4 (104832291): collagen alpha-4(IV) chain [K06237]
- COL4A3 (104832292): collagen alpha-3(IV) chain [K06237]
- COL4A6 (104832783): collagen alpha-6(IV) chain [K06237]
- COL4A5 (104832784): collagen alpha-5(IV) chain [K06237]
- COL4A1 (104836953): collagen alpha-1(IV) chain [K06237]
- COL4A2 (104836954): collagen alpha-2(IV) chain [K06237]
- COL6A1 (104831420): collagen alpha-1(VI) chain [K06238]
- COL6A2 (104831421): collagen alpha-2(VI) chain [K06238]
- COL6A3 (104838253): collagen alpha-3(VI) chain [K06238]
- AGRN (104837926): agrin [K06254]
- HSPG2 (104837984): basement membrane-specific heparan sulfate proteoglycan core protein [K06255]
- SDC1 (104833259): syndecan 1 [K06257]
- DAG1 (104828100): dystroglycan 1 [K06265]
- TLN1 (104829607): talin [K06271]
- TLN2 (104834429): talin [K06271]
- ZYX (104831789): zyxin [K06273]
- ITGA2B (104827960): integrin alpha 2B [K06476]
- ITGA1 (104829354): integrin alpha 1 [K06480]
- ITGA2 (104829358): integrin alpha 2 [K06481]
- ITGA3 (104842983): integrin alpha 3 [K06482]
- ITGA4 (104832881): integrin alpha 4 [K06483]
- ITGA6 (104831266): integrin alpha 6 [K06485]
- ITGAV (104841535): integrin alpha V [K06487]
- ITGB3 (104827973): integrin beta 3 [K06493]
- ITGB4 (104839272): integrin beta 4 [K06525]
- ITGA7 (104830332): integrin alpha 7 [K06583]
- ITGA8 (104828778): integrin alpha 8 [K06584]
- ITGA9 (104840685): integrin alpha 9 [K06585]
- ITGA10 (104830578): integrin alpha 10 [K06586]
- ITGA11 (104834624): integrin alpha 11 [K06587]
- ITGB5 (104832634): integrin beta 5 [K06588]
- ITGB6 (104831903): integrin beta 6 [K06589]
- ITGB8 (104838080): integrin beta 8 [K06591]
- VCAN (104838355): versican core protein [K06793]
- FBN1 (104834498): fibrillin-1 [K06825]
- NID1 (104828940): nidogen-1 [K06826]
- NID2 (104839521): nidogen-2 [K06826]
- DSG2 (104836031): desmoglein 2 [K07597]
- 104836065: desmocollin 2 [K07601]
- VIM (104838003): vimentin [K07606]
- DES (104832004): desmin [K07610]
- LMNB1 (104830885): lamin B [K07611]
- 104834728: lamin B [K07611]
- LMNB2 (104840034): lamin B [K07611]
- COL9A1 (104830689): collagen type IX alpha [K08131]
- COL9A3 (104833038): collagen type IX alpha [K08131]
- COL9A2 (104837276): collagen type IX alpha [K08131]
- CAPN3 (104839649): calpain-3 [K08573; EC 3.4.22.54]
- ANK2 (104836797): ankyrin-2 [K09255]
- ANK3 (104831962): ankyrin-3 [K09259]
- TPM3 (104829660): tropomyosin 3 [K09290]
- CSRP2 (104828252): cysteine and glycine-rich protein 2 isoform X1 [K09377]
- CSRP3 (104829451): cysteine and glycine-rich protein 3 [K09377]
- CSRP1 (104842295): cysteine and glycine-rich protein 1 [K09377]
- JUP (104842928): junction plakoglobin [K10056]
- MYL2 (104840869): myosin regulatory light chain 2 [K10351]
- MYH11 (104838644): myosin heavy chain 9/10/11/14 [K10352]
- MYH10 (104839243): myosin heavy chain 9/10/11/14 [K10352]
- MYH9 (104842795): myosin heavy chain 9/10/11/14 [K10352]
- ACTA1 (104828753): actin, alpha skeletal muscle [K10354]
- CAPZA3 (104831017): F-actin-capping protein subunit alpha [K10364]
- CAPZA2 (104835817): F-actin-capping protein subunit alpha [K10364]
- CAPZA1 (104839417): F-actin-capping protein subunit alpha [K10364]
- CAPZB (104837846): F-actin-capping protein subunit beta [K10365]
- DMD (104834171): dystrophin [K10366]
- TMOD4 (104830520): tropomodulin [K10370]
- TMOD3 (104834482): tropomodulin [K10370]
- TMOD2 (104834483): tropomodulin [K10370]
- TMOD1 (104838387): tropomodulin [K10370]
- TNNI1 (104842298): troponin I, slow skeletal muscle [K10371]
- TPM1 (104834427): tropomyosin 1 [K10373]
- TPM2 (104829609): tropomyosin 2 [K10374]
- TPM4 (104828513): tropomyosin 4 [K10375]
- DSP (104835317): desmoplakin [K10381]
- 104831303: plectin [K10388]
- TRIM54 (104830781): tripartite motif-containing protein 54 [K10653]
- TRIM55 (104837051): tripartite motif-containing protein 55 [K10654]
- TRIM63 (104837310): tripartite motif-containing protein 63 [K10655; EC 2.3.2.27]
- TNNC2 (104833155): troponin C, skeletal muscle [K12042]
- TNNI2 (104830839): troponin I, fast skeletal muscle [K12043]
- TNNT2 (104842299): troponin T, cardiac muscle [K12045]
- TNNT3 (104830841): troponin T, fast skeletal muscle [K12046]
- 104829436: actin, alpha cardiac muscle [K12314]
- ACTC1 (104835950): actin, alpha cardiac muscle [K12314]
- ACTG2 (104828877): actin, gamma-enteric smooth muscle [K12315]
- MYBPC1 (104830990): myosin-binding protein C, slow-type [K12557]
- SGCD (104838935): delta-sarcoglycan [K12563]
- SGCG (104834952): gamma-sarcoglycan [K12564]
- SGCA (104842979): alpha-sarcoglycan [K12565]
- SGCB (104836124): beta-sarcoglycan [K12566]
- TTN (104832896): LOW QUALITY PROTEIN: titin [K12567; EC 2.7.11.1]
- MYBPC3 (104839702): myosin-binding protein C, cardiac-type [K12568]
- LMNA (104829675): lamin A/C [K12641]
- PKP2 (104830959): plakophilin 2 [K12642]
- MYL3 (104828260): myosin light chain 3 [K12749]
- MYL4 (104827987): myosin light chain 4 [K12750]
- MYL7 (104828926): myosin regulatory light chain 7 [K12754]
- MYL9 (104829963): myosin regulatory light chain 9 [K12755]
- ELN (104843172): elastin [K14211]
- FHL1 (104834833): four and a half LIM domains protein 1 isoform X1 [K14365]
- FHL2 (104836909): four and a half LIM domains protein 2 [K14380]
- SDC3 (104837331): syndecan 3 [K16337]
- SDC4 (104833141): syndecan 4 [K16338]
- THBS1 (104835981): thrombospondin-1 [K16857]
- FBLN1 (104836610): fibulin 1/2 [K17307]
- FBLN2 (104842217): fibulin 1/2 [K17307]
- OBSCN (104829149): obscurin [K17531; EC 2.7.11.1]
- 104835262: myosin heavy chain 6/7 [K17751]
- NEB (104836567): nebulin [K18267]
- SYNE1 (104840722): nesprin-1 [K19326]
- SYNE2 (104842061): nesprin-2 [K19346]
- SUN2 (104831041): SUN domain-containing protein 1/2 [K19347]
- SUN1 (104833537): SUN domain-containing protein 1/2 [K19347]
- LBR (104838139): Delta14-sterol reductase (lamin-B receptor) [K19532; EC 1.3.1.70]
- COL3A1 (104841512): collagen alpha-1(III) chain isoform X1 [K19720]
- COL11A1 (104829412): collagen alpha-1(XI) chain [K19721]
- COL5A3 (104832600): collagen alpha-3(V) chain [K19721]
- COL11A2 (104833334): collagen alpha-2(XI) chain [K19721]
- COL5A1 (104833854): collagen alpha-1(V) chain [K19721]
- COL27A1 (104834051): collagen alpha-1(XXVII) chain [K19721]
- COL24A1 (104841229): collagen alpha-1(XXIV) chain [K19721]
- COL5A2 (104841511): collagen alpha-2(V) chain [K19721]
- LDB3 (104831951): LIM domain-binding protein 3 isoform X1 [K19867]
- PDLIM7 (104839110): PDZ and LIM domain protein 7 [K19867]
- PDLIM5 (104843307): PDZ and LIM domain protein 5 [K19867]
- TCAP (104843011): telethonin [K19879]
- ACTN2 (104828727): actinin alpha 2/3 [K21073]
- ANKRD1 (104830250): ankyrin repeat domain-containing protein 1 [K21433]
- SYNE3 (104841897): nesprin-3 [K21761]
- MYPN (104839598): myopalladin [K22028]
- LMOD3 (104835338): leiomodin [K22030]
- LMOD2 (104840391): leiomodin [K22030]
- LMOD1 (104842317): leiomodin [K22030]
- SSPN (104836699): sarcospan [K22194]
- FBN3 (104828534): fibrillin-3 [K23342]
- FBN2 (104830877): fibrillin-2 isoform X1 [K23342]
- PDLIM2 (104828991): PDZ and LIM domain protein 2 [K23353]
- PDLIM1 (104831891): PDZ and LIM domain protein 1 isoform X1 [K23353]
- PDLIM3 (104833392): PDZ and LIM domain protein 3 isoform X1 [K23353]
- PDLIM4 (104839069): PDZ and LIM domain protein 4 [K23353]
- SPTBN2 (104835239): spectrin beta, non-erythrocytic 2 [K23932]
- FMNL1 (104828010): formic-like protein [K23957]
- FMNL2 (104829044): formic-like protein [K23957]
- FMNL3 (104831171): formic-like protein [K23957]
- 104842042: inverted formin-2 [K23958]
- SNTA1 (104842026): alpha-syntrophin [K24063]
- SNTB1 (104837683): beta-syntrophin [K24064]
- SNTB2 (104839321): beta-syntrophin [K24064]
- SYNPO2 (104836805): synaptopodin-2 [K24066]
- FHL3 (104837075): four and a half LIM domains protein 3 [K24414]
- NRAP (104830060): nebulin-related-anchoring protein [K24421]
- MYBPH (104842428): myosin-binding protein H [K24494]
- MYOM2 (104831271): myomesin-2 [K24495]
- MYOM3 (104837298): myomesin-3 [K24495]
- MYOM1 (104842497): myomesin-1 [K24495]
- NEBL (104839279): nebulette [K25865]
- DTNA (104836041): dystrobrevin alpha [K26998]
- SGCE (104833068): epsilon-sarcoglycan [K27061]
- SGCZ (104833411): zeta-sarcoglycan [K27062]
- XIRP1 (104827822): xin actin-binding repeat-containing protein [K27381]
- CKM (104831095): creatine kinase M-type [K27382; EC 2.7.3.2]
- 104832551: filamin-C [K27393]
- TMEM43 (104834380): transmembrane protein 43 [K27488]

The pathway described above: Cytoskeleton in muscle cells - Haliaeetus leucocephalus (bald eagle)
KEGG pathway hle04820
Class: Cellular Processes > Cell motility
